Tetrahydrofolate interconversion in Pseudonocardia cypriaca

Class: One-carbon metabolism. Proteins placed by automatic annotation (unreviewed entries).

Member: glycine hydroxymethyltransferase (EC 2.1.2.1). Genes: glyA (FB388_0247, A0A543G9Z0), glyA (FB388_1174, A0A543GCM2)
  (6R)-5,10-methylene-5,6,7,8-tetrahydrofolate + glycine + H2O = (6S)-5,6,7,8-tetrahydrofolate + L-serine [RHEA:15481]
Member: methylenetetrahydrofolate reductase (NADH) (EC 1.5.1.54); methylenetetrahydrofolate reductase [NAD(P)H] (EC 1.5.1.20). Genes: FB388_6217 (A0A543FYU0), FB388_1980 (A0A543GEU9), FB388_2418 (A0A543GG43)
  (6S)-5-methyl-5,6,7,8-tetrahydrofolate + NAD(+) = (6R)-5,10-methylene-5,6,7,8-tetrahydrofolate + NADH + H(+) [RHEA:19821]
Member: formate--tetrahydrofolate ligase (EC 6.3.4.3). Genes: fhs (FB388_2784, A0A543GH54)
  (6S)-5,6,7,8-tetrahydrofolate + formate + ATP = (6R)-10-formyltetrahydrofolate + ADP + phosphate [RHEA:20221]
Member: methenyltetrahydrofolate cyclohydrolase (EC 3.5.4.9); methylenetetrahydrofolate dehydrogenase (NADP(+)) (EC 1.5.1.5). Genes: folD (FB388_6563, A0A543FN01), folD (FB388_1167, A0A543GCK4)
  (6R)-5,10-methenyltetrahydrofolate + H2O = (6R)-10-formyltetrahydrofolate + H(+) [RHEA:23700]
  (6R)-5,10-methylene-5,6,7,8-tetrahydrofolate + NADP(+) = (6R)-5,10-methenyltetrahydrofolate + NADPH [RHEA:22812]
